MapMan bin: Chromatin organisation > post-translational histone modification > histone lysine methylation > histone methylation reader activities
Species: Durio zibethinus
Database: MapMan bin assignment (PLAZA 5.0)
Identifier: 12.3.3.9
Parent bin: Chromatin organisation > post-translational histone modification > histone lysine methylation
Child terms with annotated genes: Chromatin organisation > post-translational histone modification > histone lysine methylation > histone methylation reader activities > histone H3K9 methylation reader (AGDP1) (5); Chromatin organisation > post-translational histone modification > histone lysine methylation > histone methylation reader activities > histone H3K36 methylation reader (EML) (6)

Chromatin organisation > post-translational histone modification > histone lysine methylation > histone methylation reader activities > histone H3K9 methylation reader (AGDP1) (5):
- Duzib133G0686
- Duzib211G0322
- Duzib177G0212
- Duzib138G1699
- Duzib151G0248

Chromatin organisation > post-translational histone modification > histone lysine methylation > histone methylation reader activities > histone H3K36 methylation reader (EML) (6):
- Duzib170G0861
- Duzib168G1128
- Duzib093G0432
- Duzib150G0579
- Duzib128G1681
- Duzib268G1184
